Regulon: Dusal.0278s00002 targets
Species: Dunaliella salina
Database: PlantRegMap
Method: promoter scan with the factor's binding motif, no further support

Genes with the motif in their promoter (178):
Dusal.0018s00021, Dusal.0402s00015, Dusal.1589s00001, Dusal.0019s00013, Dusal.0057s00024, Dusal.0119s00021, Dusal.0317s00005, Dusal.0099s00027, Dusal.0056s00014, Dusal.1549s00001, Dusal.0532s00001, Dusal.0163s00006, Dusal.0091s00014, Dusal.0445s00010, Dusal.0068s00022, Dusal.0380s00001, Dusal.0375s00012, Dusal.0271s00004, Dusal.0065s00017, Dusal.1480s00002, Dusal.0559s00006, Dusal.0011s00031, Dusal.0057s00025, Dusal.0442s00009, Dusal.0255s00011,
Dusal.1167s00001, Dusal.1087s00004, Dusal.0078s00006, Dusal.2465s00001, Dusal.0220s00019, Dusal.0199s00015, Dusal.1027s00002, Dusal.2247s00001, Dusal.0419s00008, Dusal.0732s00006, Dusal.0021s00032, Dusal.0004s00045, Dusal.0321s00011, Dusal.0330s00003, Dusal.0728s00006, Dusal.0371s00015, Dusal.3861s00001, Dusal.0849s00001, Dusal.0162s00019, Dusal.1053s00004, Dusal.0005s00017, Dusal.0465s00012, Dusal.0166s00014, Dusal.1166s00001, Dusal.0390s00004,
Dusal.0306s00006, Dusal.0221s00012, Dusal.5354s00001, Dusal.0891s00003, Dusal.0578s00004, Dusal.0523s00005, Dusal.0021s00005, Dusal.0026s00029, Dusal.0243s00001, Dusal.0702s00002, Dusal.0028s00016, Dusal.0006s00017, Dusal.0521s00021, Dusal.0877s00003, Dusal.0023s00015, Dusal.0730s00002, Dusal.0762s00009, Dusal.0333s00008, Dusal.0044s00010, Dusal.0124s00016, Dusal.1652s00001, Dusal.1885s00001, Dusal.0400s00015, Dusal.0143s00003, Dusal.0325s00002,
Dusal.0333s00002, Dusal.0263s00004, Dusal.0740s00003, Dusal.0688s00006, Dusal.0030s00039, Dusal.0428s00009, Dusal.0299s00014, Dusal.0018s00020, Dusal.1782s00003, Dusal.0019s00005, Dusal.0621s00001, Dusal.0641s00007, Dusal.0017s00006, Dusal.0236s00018, Dusal.0432s00012, Dusal.1815s00001, Dusal.0118s00003, Dusal.0792s00008, Dusal.0578s00003, Dusal.2484s00001, Dusal.0466s00004, Dusal.0403s00011, Dusal.0108s00022, Dusal.0420s00014, Dusal.0191s00027,
Dusal.0356s00004, Dusal.0262s00009, Dusal.0504s00007, Dusal.1040s00004, Dusal.0303s00002, Dusal.0022s00019, Dusal.0002s00009, Dusal.1099s00002, Dusal.3432s00001, Dusal.0403s00012, Dusal.0007s00033, Dusal.0021s00006, Dusal.0098s00024, Dusal.0030s00018, Dusal.1278s00001, Dusal.0262s00007, Dusal.0743s00007, Dusal.0221s00013, Dusal.0192s00015, Dusal.0550s00002, Dusal.0190s00011, Dusal.0596s00005, Dusal.0588s00006, Dusal.0545s00009, Dusal.0033s00008,
Dusal.0049s00039, Dusal.0406s00005, Dusal.1084s00001, Dusal.0072s00018, Dusal.1335s00001, Dusal.0326s00015, Dusal.0860s00005, Dusal.0120s00018, Dusal.0738s00003, Dusal.0309s00005, Dusal.3083s00001, Dusal.0461s00015, Dusal.0052s00032, Dusal.0099s00013, Dusal.0381s00001, Dusal.1511s00001, Dusal.0276s00011, Dusal.0007s00015, Dusal.0304s00014, Dusal.0045s00037, Dusal.0619s00007, Dusal.0014s00009, Dusal.0673s00005, Dusal.1013s00003, Dusal.0339s00010,
Dusal.2637s00001, Dusal.0157s00011, Dusal.1293s00001, Dusal.0008s00018, Dusal.0228s00014, Dusal.0038s00031, Dusal.0019s00028, Dusal.0648s00006, Dusal.0035s00019, Dusal.0207s00003, Dusal.0134s00014, Dusal.0168s00011, Dusal.0175s00018, Dusal.0020s00019, Dusal.0306s00020, Dusal.0064s00016, Dusal.0242s00012, Dusal.1492s00001, Dusal.0252s00021, Dusal.0114s00016, Dusal.0474s00006, Dusal.0253s00023, Dusal.0061s00003, Dusal.0258s00008, Dusal.0545s00010,
Dusal.2985s00001, Dusal.0023s00014, Dusal.0113s00011
